# Fatty acid biosynthesis - Kibdelosporangium phytohabitans
KEGG pathway kphy00061
Organism: Kibdelosporangium phytohabitans (Prokaryotes > Bacteria > Actinomycetota > Kibdelosporangium)
Projected from a reference pathway through KEGG orthologs, so not all of it need apply to this organism.
Class: Metabolism > Lipid metabolism

Fatty acid biosynthesis, initiation (module M00082, partly present)
(1) Acetyl-CoA <=> Malonyl-CoA. ATP + Acetyl-CoA + HCO3- <=> ADP + Orthophosphate + Malonyl-CoA (R00742, EC 6.4.1.2). Catalysed by acetyl-CoA carboxylase, biotin carboxylase subunit: AOZ06_18720; acetyl-CoA carboxylase biotin carboxyl carrier protein: AOZ06_18715; acetyl-CoA/propionyl-CoA/long-chain acyl-CoA carboxylase, biotin carboxylase, biotin carboxyl carrier protein: AOZ06_48420.
(2) Malonyl-CoA => Malonyl-[acyl-carrier protein]. Malonyl-CoA + Acyl-carrier protein <=> CoA + Malonyl-[acyl-carrier protein] (R01626, EC 2.3.1.39). Catalysed by [acyl-carrier-protein] S-malonyltransferase: AOZ06_12530.
(3) From the substrate of step 1: Acetyl-CoA => Acetyl-[acyl-carrier protein]. Reaction R01624. No gene is listed for this step.
(4) Acetyl-[acyl-carrier protein] + Malonyl-[acyl-carrier protein] => Acetoacetyl-[acp]. Acetyl-[acyl-carrier protein] + Malonyl-[acyl-carrier protein] <=> Acetoacetyl-[acp] + CO2 + Acyl-carrier protein (R04355, EC 2.3.1.179). Catalysed by 3-oxoacyl-[acyl-carrier-protein] synthase II: AOZ06_12515, AOZ06_42095, AOZ06_42170.
* Alternative to steps 3-4: Acetyl-CoA + Malonyl-[acyl-carrier protein] => Acetoacetyl-[acp]. Acetyl-CoA + Malonyl-[acyl-carrier protein] <=> Acetoacetyl-[acp] + CoA + CO2 (R10707, EC 2.3.1.180). Catalysed by 3-oxoacyl-[acyl-carrier-protein] synthase III: AOZ06_04715, AOZ06_12525, AOZ06_29285, AOZ06_35565, AOZ06_38390, AOZ06_42110.

Further reactions
* Acetoacetyl-[acp] <=> (3R)-3-Hydroxybutanoyl-[acyl-carrier protein]. (3R)-3-Hydroxybutanoyl-[acyl-carrier protein] + NADP+ <=> Acetoacetyl-[acp] + NADPH + H+ (R04533, EC 1.1.1.100). Catalysed by 3-oxoacyl-[acyl-carrier protein] reductase: AOZ06_02380, AOZ06_11505, AOZ06_32055, AOZ06_35610, AOZ06_40915, AOZ06_42105, AOZ06_42910, AOZ06_45485, fabG (AOZ06_52450).
* But-2-enoyl-[acyl-carrier protein] <=> Butyryl-[acp]. Butyryl-[acp] + NAD+ <=> But-2-enoyl-[acyl-carrier protein] + NADH + H+ (R04429, EC 1.3.1.9). Catalysed by enoyl-[acyl-carrier protein] reductase II: AOZ06_30315.
* Butyryl-[acp] + Malonyl-[acyl-carrier protein] => 3-Oxohexanoyl-[acp]. Butyryl-[acp] + Malonyl-[acyl-carrier protein] <=> 3-Oxohexanoyl-[acp] + CO2 + Acyl-carrier protein (R04952, EC 2.3.1.179). Catalysed by 3-oxoacyl-[acyl-carrier-protein] synthase II: AOZ06_12515, AOZ06_42095, AOZ06_42170.
* 3-Oxohexanoyl-[acp] <=> (3R)-3-Hydroxyhexanoyl-[acyl-carrier protein]. (3R)-3-Hydroxyhexanoyl-[acyl-carrier protein] + NADP+ <=> 3-Oxohexanoyl-[acp] + NADPH + H+ (R04953, EC 1.1.1.100). Catalysed by 3-oxoacyl-[acyl-carrier protein] reductase: AOZ06_02380, AOZ06_11505, AOZ06_32055, AOZ06_35610, AOZ06_40915, AOZ06_42105, AOZ06_42910, AOZ06_45485, fabG.
* trans-Hex-2-enoyl-[acp] <=> Hexanoyl-[acp]. Hexanoyl-[acp] + NAD+ <=> trans-Hex-2-enoyl-[acp] + NADH + H+ (R04955, EC 1.3.1.9). Catalysed by enoyl-[acyl-carrier protein] reductase II: AOZ06_30315.
* Hexanoyl-[acp] + Malonyl-[acyl-carrier protein] => 3-Oxooctanoyl-[acp]. Hexanoyl-[acp] + Malonyl-[acyl-carrier protein] <=> 3-Oxooctanoyl-[acp] + CO2 + Acyl-carrier protein (R04957, EC 2.3.1.179). Catalysed by 3-oxoacyl-[acyl-carrier-protein] synthase II: AOZ06_12515, AOZ06_42095, AOZ06_42170.
* 3-Oxooctanoyl-[acp] <=> (3R)-3-Hydroxyoctanoyl-[acyl-carrier protein]. (3R)-3-Hydroxyoctanoyl-[acyl-carrier protein] + NADP+ <=> 3-Oxooctanoyl-[acp] + NADPH + H+ (R04536, EC 1.1.1.100). Catalysed by 3-oxoacyl-[acyl-carrier protein] reductase: AOZ06_02380, AOZ06_11505, AOZ06_32055, AOZ06_35610, AOZ06_40915, AOZ06_42105, AOZ06_42910, AOZ06_45485, fabG.
* trans-Oct-2-enoyl-[acp] <=> Octanoyl-[acp]. Octanoyl-[acp] + NAD+ <=> trans-Oct-2-enoyl-[acp] + NADH + H+ (R04958, EC 1.3.1.9). Catalysed by enoyl-[acyl-carrier protein] reductase II: AOZ06_30315.
* Octanoyl-[acp] + Malonyl-[acyl-carrier protein] => 3-Oxodecanoyl-[acp]. Octanoyl-[acp] + Malonyl-[acyl-carrier protein] <=> 3-Oxodecanoyl-[acp] + CO2 + Acyl-carrier protein (R04960, EC 2.3.1.179). Catalysed by 3-oxoacyl-[acyl-carrier-protein] synthase II: AOZ06_12515, AOZ06_42095, AOZ06_42170.
* 3-Oxodecanoyl-[acp] <=> (3R)-3-Hydroxydecanoyl-[acyl-carrier protein]. (3R)-3-Hydroxydecanoyl-[acyl-carrier protein] + NADP+ <=> 3-Oxodecanoyl-[acp] + NADPH (R04534, EC 1.1.1.100). Catalysed by 3-oxoacyl-[acyl-carrier protein] reductase: AOZ06_02380, AOZ06_11505, AOZ06_32055, AOZ06_35610, AOZ06_40915, AOZ06_42105, AOZ06_42910, AOZ06_45485, fabG.
* trans-Dec-2-enoyl-[acp] <=> Decanoyl-[acp]. Decanoyl-[acp] + NAD+ <=> trans-Dec-2-enoyl-[acp] + NADH + H+ (R04961, EC 1.3.1.9). Catalysed by enoyl-[acyl-carrier protein] reductase II: AOZ06_30315.
* Decanoyl-[acp] + Malonyl-[acyl-carrier protein] => 3-Oxododecanoyl-[acp]. Decanoyl-[acp] + Malonyl-[acyl-carrier protein] <=> 3-Oxododecanoyl-[acp] + CO2 + Acyl-carrier protein (R04963, EC 2.3.1.179). Catalysed by 3-oxoacyl-[acyl-carrier-protein] synthase II: AOZ06_12515, AOZ06_42095, AOZ06_42170.
* 3-Oxododecanoyl-[acp] <=> (3R)-3-Hydroxydodecanoyl-[acyl-carrier protein]. (3R)-3-Hydroxydodecanoyl-[acyl-carrier protein] + NADP+ <=> 3-Oxododecanoyl-[acp] + NADPH + H+ (R04964, EC 1.1.1.100). Catalysed by 3-oxoacyl-[acyl-carrier protein] reductase: AOZ06_02380, AOZ06_11505, AOZ06_32055, AOZ06_35610, AOZ06_40915, AOZ06_42105, AOZ06_42910, AOZ06_45485, fabG.
* trans-Dodec-2-enoyl-[acp] <=> Dodecanoyl-[acyl-carrier protein]. Dodecanoyl-[acyl-carrier protein] + NAD+ <=> trans-Dodec-2-enoyl-[acp] + NADH + H+ (R04724, EC 1.3.1.9). Catalysed by enoyl-[acyl-carrier protein] reductase II: AOZ06_30315.
* Dodecanoyl-[acyl-carrier protein] + Malonyl-[acyl-carrier protein] => 3-Oxotetradecanoyl-[acp]. Dodecanoyl-[acyl-carrier protein] + Malonyl-[acyl-carrier protein] <=> 3-Oxotetradecanoyl-[acp] + CO2 + Acyl-carrier protein (R04726, EC 2.3.1.179). Catalysed by 3-oxoacyl-[acyl-carrier-protein] synthase II: AOZ06_12515, AOZ06_42095, AOZ06_42170.
* 3-Oxotetradecanoyl-[acp] <=> (3R)-3-Hydroxytetradecanoyl-[acyl-carrier protein]. (3R)-3-Hydroxytetradecanoyl-[acyl-carrier protein] + NADP+ <=> 3-Oxotetradecanoyl-[acp] + NADPH + H+ (R04566, EC 1.1.1.100). Catalysed by 3-oxoacyl-[acyl-carrier protein] reductase: AOZ06_02380, AOZ06_11505, AOZ06_32055, AOZ06_35610, AOZ06_40915, AOZ06_42105, AOZ06_42910, AOZ06_45485, fabG.
* trans-Tetradec-2-enoyl-[acp] <=> Tetradecanoyl-[acp]. Tetradecanoyl-[acp] + NAD+ <=> trans-Tetradec-2-enoyl-[acp] + NADH + H+ (R04966, EC 1.3.1.9). Catalysed by enoyl-[acyl-carrier protein] reductase II: AOZ06_30315.
* Tetradecanoyl-[acp] + Malonyl-[acyl-carrier protein] => 3-Oxohexadecanoyl-[acp]. Tetradecanoyl-[acp] + Malonyl-[acyl-carrier protein] <=> 3-Oxohexadecanoyl-[acp] + CO2 + Acyl-carrier protein (R04968, EC 2.3.1.179). Catalysed by 3-oxoacyl-[acyl-carrier-protein] synthase II: AOZ06_12515, AOZ06_42095, AOZ06_42170.
* 3-Oxohexadecanoyl-[acp] <=> (3R)-3-Hydroxypalmitoyl-[acyl-carrier protein]. (3R)-3-Hydroxypalmitoyl-[acyl-carrier protein] + NADP+ <=> 3-Oxohexadecanoyl-[acp] + NADPH + H+ (R04543, EC 1.1.1.100). Catalysed by 3-oxoacyl-[acyl-carrier protein] reductase: AOZ06_02380, AOZ06_11505, AOZ06_32055, AOZ06_35610, AOZ06_40915, AOZ06_42105, AOZ06_42910, AOZ06_45485, fabG.
* trans-Hexadec-2-enoyl-[acp] <=> Hexadecanoyl-[acp]. Hexadecanoyl-[acp] + NAD+ <=> trans-Hexadec-2-enoyl-[acp] + NADH + H+ (R04969, EC 1.3.1.9). Catalysed by enoyl-[acyl-carrier protein] reductase II: AOZ06_30315.
* Hexadecanoic acid => Palmitoyl-CoA. ATP + Hexadecanoic acid + CoA <=> AMP + Palmitoyl-CoA + Diphosphate (R01280, EC 6.2.1.3). Catalysed by long-chain-fatty-acid---CoA ligase: AOZ06_00580, AOZ06_03530, AOZ06_13640, AOZ06_38000, AOZ06_38875, AOZ06_42495, AOZ06_48250, AOZ06_50510.
* Acyl-[acyl-carrier protein] + Malonyl-[acyl-carrier protein] => 3-Oxoacyl-[acyl-carrier protein]. Acyl-[acyl-carrier protein] + Malonyl-[acyl-carrier protein] <=> 3-Oxoacyl-[acyl-carrier protein] + CO2 + Acyl-carrier protein (R02768, EC 2.3.1.179). Catalysed by 3-oxoacyl-[acyl-carrier-protein] synthase II: AOZ06_12515, AOZ06_42095, AOZ06_42170.
* 3-Oxoacyl-[acyl-carrier protein] <=> (3R)-3-Hydroxyacyl-[acyl-carrier protein]. (3R)-3-Hydroxyacyl-[acyl-carrier protein] + NADP+ <=> 3-Oxoacyl-[acyl-carrier protein] + NADPH + H+ (R02767, EC 1.1.1.100). Catalysed by 3-oxoacyl-[acyl-carrier protein] reductase: AOZ06_02380, AOZ06_11505, AOZ06_32055, AOZ06_35610, AOZ06_40915, AOZ06_42105, AOZ06_42910, AOZ06_45485, fabG.
* trans-2,3-Dehydroacyl-[acyl-carrier protein] <=> Acyl-[acyl-carrier protein]. Acyl-[acyl-carrier protein] + NAD+ <=> trans-2,3-Dehydroacyl-[acyl-carrier protein] + NADH + H+ (R01403, EC 1.3.1.9). Catalysed by enoyl-[acyl-carrier protein] reductase II: AOZ06_30315.
* Hexadecanoyl-[acp] + Malonyl-[acyl-carrier protein] => 3-Oxostearoyl-[acp]. Hexadecanoyl-[acp] + Malonyl-[acyl-carrier protein] <=> 3-Oxostearoyl-[acp] + Acyl-carrier protein + CO2 (R07762, EC 2.3.1.179). Catalysed by 3-oxoacyl-[acyl-carrier-protein] synthase II: AOZ06_12515, AOZ06_42095, AOZ06_42170.
* 3-Oxostearoyl-[acp] <=> (3R)-3-Hydroxyoctadecanoyl-[acyl-carrier protein]. 3-Oxostearoyl-[acp] + NADPH + H+ <=> (3R)-3-Hydroxyoctadecanoyl-[acyl-carrier protein] + NADP+ (R07763, EC 1.1.1.100). Catalysed by 3-oxoacyl-[acyl-carrier protein] reductase: AOZ06_02380, AOZ06_11505, AOZ06_32055, AOZ06_35610, AOZ06_40915, AOZ06_42105, AOZ06_42910, AOZ06_45485, fabG.
* (2E)-Octadecenoyl-[acp] <=> Octadecanoyl-[acyl-carrier protein]. (2E)-Octadecenoyl-[acp] + NADH + H+ <=> Octadecanoyl-[acyl-carrier protein] + NAD+ (R07765, EC 1.3.1.9). Catalysed by enoyl-[acyl-carrier protein] reductase II: AOZ06_30315.
* Long-chain fatty acid => Long-chain acyl-CoA. ATP + Long-chain fatty acid + CoA <=> AMP + Diphosphate + Long-chain acyl-CoA (R00390, EC 6.2.1.3). Catalysed by long-chain-fatty-acid---CoA ligase: AOZ06_00580, AOZ06_03530, AOZ06_13640, AOZ06_38000, AOZ06_38875, AOZ06_42495, AOZ06_48250, AOZ06_50510.

Other genes on the map
* AOZ06_04710: hypothetical protein [K02078]
* AOZ06_12520: acyl carrier protein [K02078]
* AOZ06_18100: hypothetical protein [K02078]
* AOZ06_20970: hypothetical protein [K02078]
* AOZ06_29270: hypothetical protein [K02078]

Compounds on the reference map, across all species
Acetyl-CoA; Malonyl-CoA; Palmitoyl-CoA; Acyl-[acyl-carrier protein]; Acyl-carrier protein; Hexadecanoic acid; Malonate; Long-chain fatty acid; 3-Oxoacyl-[acyl-carrier protein]; trans-2,3-Dehydroacyl-[acyl-carrier protein]; (9Z)-Octadecenoic acid; Oleoyl-[acyl-carrier protein]; Malonyl-[acyl-carrier protein]; (3R)-3-Hydroxyacyl-[acyl-carrier protein]; Octadecanoic acid; Decanoic acid; Dodecanoic acid; Long-chain acyl-CoA; Acetyl-[acyl-carrier protein]; Octadecanoyl-[acyl-carrier protein]; cis-Dec-3-enoyl-[acp]; But-2-enoyl-[acyl-carrier protein]; (3R)-3-Hydroxybutanoyl-[acyl-carrier protein]; (3R)-3-Hydroxydecanoyl-[acyl-carrier protein]; (3R)-3-Hydroxyoctanoyl-[acyl-carrier protein]; (3R)-3-Hydroxypalmitoyl-[acyl-carrier protein]; (3R)-3-Hydroxytetradecanoyl-[acyl-carrier protein]; Dodecanoyl-[acyl-carrier protein]; Acetoacetyl-[acp]; Butyryl-[acp]; 3-Oxohexanoyl-[acp]; (3R)-3-Hydroxyhexanoyl-[acyl-carrier protein]; trans-Hex-2-enoyl-[acp]; Hexanoyl-[acp]; 3-Oxooctanoyl-[acp]; trans-Oct-2-enoyl-[acp]; Octanoyl-[acp]; 3-Oxodecanoyl-[acp]; trans-Dec-2-enoyl-[acp]; Decanoyl-[acp]; 3-Oxododecanoyl-[acp]; (3R)-3-Hydroxydodecanoyl-[acyl-carrier protein]; trans-Dodec-2-enoyl-[acp]; 3-Oxotetradecanoyl-[acp]; trans-Tetradec-2-enoyl-[acp]; Tetradecanoyl-[acp]; 3-Oxohexadecanoyl-[acp]; trans-Hexadec-2-enoyl-[acp]; Hexadecanoyl-[acp]; Octanoic acid; Tetradecanoic acid; (9Z)-Hexadecenoic acid; 3-Oxostearoyl-[acp]; (3R)-3-Hydroxyoctadecanoyl-[acyl-carrier protein]; (2E)-Octadecenoyl-[acp]; Hexadecenoyl-[acyl-carrier protein]; Long-chain acyl-[acyl-carrier protein]; n-7 Unsaturated acyl-[acyl-carrier protein]

Modules complete in this genome
* beta-Oxidation, acyl-CoA synthesis (M00086)

Related pathways
* Citrate cycle (TCA cycle); Fatty acid degradation; beta-Alanine metabolism; Glycerolipid metabolism; Glycerophospholipid metabolism; Pyruvate metabolism; Lipoic acid metabolism
